MapMan bin: Cell cycle organisation > organelle division > mitochondrion and peroxisome division > dynamin-like protein (DRP3)
Species: Anthoceros agrestis
Database: MapMan bin assignment (PLAZA 5.0)
Identifier: 13.6.2.1
Parent bin: Cell cycle organisation > organelle division > mitochondrion and peroxisome division

Genes assigned to this bin (1):
- AagrBONN_evm.TU.Sc2ySwM_228.3053
